Pathway: Sulfur metabolism - Aggregatibacter sp. oral taxon 513
KEGG pathway agj00920
Organism: Aggregatibacter sp. oral taxon 513 (Prokaryotes > Bacteria > other Gammaproteobacteria > Aggregatibacter)
Genes are placed on KEGG's reference pathway by orthology. The organism may not use every step.
Class: Metabolism > Energy metabolism

Cysteine biosynthesis, serine => cysteine (module M00021, complete in this genome)
(1) L-Serine => O-Acetyl-L-serine. L-Serine + Acetyl-CoA <=> O-Acetyl-L-serine + CoA (R00586, EC 2.3.1.30). Catalysed by serine O-acetyltransferase: cysE (J5A60_00020).
(2) O-Acetyl-L-serine + Hydrogen sulfide => L-Cysteine. O-Acetyl-L-serine + Hydrogen sulfide <=> L-Cysteine + Acetate (R00897, EC 2.5.1.47). Catalysed by cysteine synthase: cysK (J5A60_07205).

Further reactions
3'-Phosphoadenylyl sulfate => Adenylyl sulfate. 3'-Phosphoadenylyl sulfate + H2O <=> Adenylyl sulfate + Orthophosphate (R00508, EC 3.1.3.7). Catalysed by 3'(2'), 5'-bisphosphate nucleotidase: cysQ (J5A60_00375).
O-Succinyl-L-homoserine + Hydrogen sulfide => Succinate + L-Homocysteine. O-Succinyl-L-homoserine + Hydrogen sulfide <=> L-Homocysteine + Succinate (R01288, EC 2.5.1.48). Catalysed by cystathionine gamma-synthase: J5A60_06795.
Thiosulfate => Sulfite. Thiosulfate + Cyanide ion <=> Sulfite + Thiocyanate (R01931, EC 2.8.1.1). Catalysed by thiosulfate sulfurtransferase: glpE (J5A60_02910), glpE (J5A60_07280).
L-Homoserine => O-Succinyl-L-homoserine. Succinyl-CoA + L-Homoserine <=> CoA + O-Succinyl-L-homoserine (R01777, EC 2.3.1.46). Catalysed by homoserine O-acetyltransferase/O-succinyltransferase: J5A60_05120.

Modules complete in this genome
Cysteine biosynthesis, serine => cysteine (M00021)
